Pathway: Biosynthesis of unsaturated fatty acids - Bernardetia aquimarina
KEGG pathway ber01040
Organism: Bernardetia aquimarina (Prokaryotes > Bacteria > Bacteroidota > Bernardetia)
Genes are placed on KEGG's reference pathway by orthology. The organism may not use every step.
Only part of this genome's gene assignments is listed here.
Class: Metabolism > Lipid metabolism

Reactions:
Palmitoyl-CoA => Hexadecanoic acid. Palmitoyl-CoA + H2O <=> CoA + Hexadecanoic acid (R01274, EC 3.1.2.2, 3.1.2.-). Catalysed by acyl-CoA thioesterase I: ACE193_13160.
